# Lipid metabolism > fatty acid biosynthesis > mitochondrial fatty acid synthase (mtFAS) system > malonyl-CoA synthetase (mtMCS)

Organism: Oryza sativa Kitaake
Source: MapMan bin assignment (PLAZA 5.0)

Genes assigned to this bin (1):
- OsKitaake01g333900

Identifier: 5.1.5.3
Parent bin: Lipid metabolism > fatty acid biosynthesis > mitochondrial fatty acid synthase (mtFAS) system
